# Thiamine metabolism - Acetohalobium arabaticum
KEGG pathway aar00730
Organism: Acetohalobium arabaticum (Prokaryotes > Bacteria > Clostridia > Acetohalobium)
Derived from the reference map by orthology, which does not show that the pathway is active here.
Class: Metabolism > Metabolism of cofactors and vitamins

[Thiamine salvage pathway, HMP/HET => TMP (module M00899, complete in this genome)]
1) 5-(2-Hydroxyethyl)-4-methylthiazole => 4-Methyl-5-(2-phosphooxyethyl)thiazole. ATP + 5-(2-Hydroxyethyl)-4-methylthiazole <=> ADP + 4-Methyl-5-(2-phosphooxyethyl)thiazole (R04448, EC 2.7.1.50). Catalysed by hydroxyethylthiazole kinase: Acear_2046.
2) New starting compound: 4-Amino-5-hydroxymethyl-2-methylpyrimidine => 4-Amino-2-methyl-5-(phosphooxymethyl)pyrimidine. ATP + 4-Amino-5-hydroxymethyl-2-methylpyrimidine <=> ADP + 4-Amino-2-methyl-5-(phosphooxymethyl)pyrimidine (R03471, EC 2.7.1.49). Catalysed by hydroxymethylpyrimidine/phosphomethylpyrimidine kinase: Acear_2048.
3) 4-Amino-2-methyl-5-(phosphooxymethyl)pyrimidine => 4-Amino-5-hydroxymethyl-2-methylpyrimidine diphosphate. ATP + 4-Amino-2-methyl-5-(phosphooxymethyl)pyrimidine <=> ADP + 4-Amino-5-hydroxymethyl-2-methylpyrimidine diphosphate (R04509, EC 2.7.4.7). Catalysed by hydroxymethylpyrimidine/phosphomethylpyrimidine kinase: Acear_2048.
4) 4-Amino-5-hydroxymethyl-2-methylpyrimidine diphosphate + 4-Methyl-5-(2-phosphooxyethyl)thiazole => Thiamin monophosphate. 4-Amino-5-hydroxymethyl-2-methylpyrimidine diphosphate + 4-Methyl-5-(2-phosphooxyethyl)thiazole <=> Diphosphate + Thiamin monophosphate (R03223, EC 2.5.1.3). Catalysed by thiamine-phosphate pyrophosphorylase: Acear_1573, Acear_2047.

[Thiamine biosynthesis, prokaryotes, AIR (+ DXP/tyrosine) => TMP/TPP (module M00127, partly present)]
1) Sulfur-carrier protein => Adenylyl-[sulfur-carrier protein]. Reaction R07459. No gene is listed for this step.
2) Adenylyl-[sulfur-carrier protein] => Thiocarboxy-[sulfur-carrier protein]. [Enzyme]-S-sulfanylcysteine + Adenylyl-[sulfur-carrier protein] + Reduced acceptor <=> AMP + Thiocarboxy-[sulfur-carrier protein] + [Enzyme]-cysteine + Acceptor (R07461, EC 2.8.1.4). Catalysed by tRNA uracil 4-sulfurtransferase: Acear_1284.
3) New starting compound: L-Tyrosine => Iminoglycine. L-Tyrosine + S-Adenosyl-L-methionine + Reduced acceptor <=> Iminoglycine + 4-Cresol + 5'-Deoxyadenosine + L-Methionine + Acceptor (R10246, EC 4.1.99.19). Catalysed by 2-iminoacetate synthase: Acear_1233, Acear_1572.
4) 1-Deoxy-D-xylulose 5-phosphate + Iminoglycine + Thiocarboxy-[sulfur-carrier protein] => 2-[(2R,5Z)-2-Carboxy-4-methylthiazol-5(2H)-ylidene]ethyl phosphate. 1-Deoxy-D-xylulose 5-phosphate + Iminoglycine + Thiocarboxy-[sulfur-carrier protein] <=> 2-[(2R,5Z)-2-Carboxy-4-methylthiazol-5(2H)-ylidene]ethyl phosphate + Sulfur-carrier protein + 2 H2O (R10247, EC 2.8.1.10). Catalysed by thiazole synthase: Acear_1571.
5) 2-[(2R,5Z)-2-Carboxy-4-methylthiazol-5(2H)-ylidene]ethyl phosphate => 2-(2-Carboxy-4-methylthiazol-5-yl)ethyl phosphate. Reaction R09977. No gene is listed for this step.
6) New starting compound: Aminoimidazole ribotide => 4-Amino-2-methyl-5-(phosphooxymethyl)pyrimidine. Aminoimidazole ribotide + S-Adenosyl-L-methionine <=> 4-Amino-2-methyl-5-(phosphooxymethyl)pyrimidine + 5'-Deoxyadenosine + L-Methionine + Formate + CO (R03472, EC 4.1.99.17). Catalysed by phosphomethylpyrimidine synthase: Acear_0757, Acear_0758, Acear_2045.
7) 4-Amino-2-methyl-5-(phosphooxymethyl)pyrimidine => 4-Amino-5-hydroxymethyl-2-methylpyrimidine diphosphate. Reaction R04509 (Acear_2048), as in step 3 of module M00899.
8) 4-Amino-5-hydroxymethyl-2-methylpyrimidine diphosphate + 2-(2-Carboxy-4-methylthiazol-5-yl)ethyl phosphate => Thiamin monophosphate. 4-Amino-5-hydroxymethyl-2-methylpyrimidine diphosphate + 2-(2-Carboxy-4-methylthiazol-5-yl)ethyl phosphate <=> Thiamin monophosphate + Diphosphate + CO2 (R10712, EC 2.5.1.3). Catalysed by thiamine-phosphate pyrophosphorylase: Acear_1573, Acear_2047.
9) Thiamin monophosphate => Thiamin diphosphate. Reaction R00617. No gene is listed for this step.

[Further reactions]
  Thiamin monophosphate => Thiamine. Thiamin monophosphate + H2O <=> Thiamine + Orthophosphate (R02135, EC 3.1.3.100). Catalysed by ribosome biogenesis GTPase / thiamine phosphate phosphatase: Acear_1433.
  Thiamine => Thiamin diphosphate. ATP + Thiamine <=> AMP + Thiamin diphosphate (R00619, EC 2.7.6.2). Catalysed by thiamine pyrophosphokinase: Acear_1183.
  Thiamin diphosphate => Thiamin monophosphate. Thiamin diphosphate + H2O <=> Thiamin monophosphate + Orthophosphate (R00615, EC 3.6.1.-). Catalysed by ribosome biogenesis GTPase / thiamine phosphate phosphatase: Acear_1433.
  Thiamin diphosphate => Thiamin triphosphate. Thiamin diphosphate + ADP <=> Thiamin triphosphate + AMP (R11319, EC 2.7.4.3). Catalysed by adenylate kinase: Acear_0182.
  D-Glyceraldehyde 3-phosphate + Pyruvate => 1-Deoxy-D-xylulose 5-phosphate. Pyruvate + D-Glyceraldehyde 3-phosphate <=> 1-Deoxy-D-xylulose 5-phosphate + CO2 (R05636, EC 2.2.1.7). Catalysed by 1-deoxy-D-xylulose-5-phosphate synthase: Acear_1733.
  [Enzyme]-cysteine + L-Cysteine => [Enzyme]-S-sulfanylcysteine. [Enzyme]-cysteine + L-Cysteine <=> [Enzyme]-S-sulfanylcysteine + L-Alanine (R07460, EC 2.8.1.7). Catalysed by cysteine desulfurase: Acear_0729, Acear_1285.

[Modules complete in this genome]
  Thiamine salvage pathway, HMP/HET => TMP (M00899)
